Regulon: Thhalv10005929m.g targets
Species: Eutrema salsugineum
Database: PlantRegMap
Method: promoter scan with the factor's binding motif, no further support

Genes with the motif in their promoter (184):
Thhalv10015155m.g, Thhalv10029046m.g, Thhalv10022977m.g, Thhalv10015025m.g, Thhalv10017423m.g, Thhalv10022231m.g, Thhalv10013982m.g, Thhalv10015350m.g, Thhalv10019526m.g, Thhalv10014351m.g, Thhalv10010675m.g, Thhalv10025701m.g, Thhalv10008776m.g, Thhalv10027062m.g, Thhalv10022248m.g, Thhalv10014252m.g, Thhalv10012150m.g, Thhalv10022585m.g, Thhalv10007880m.g, Thhalv10000244m.g, Thhalv10018151m.g, Thhalv10004512m.g, Thhalv10010244m.g, Thhalv10002510m.g, Thhalv10022051m.g,
Thhalv10020816m.g, Thhalv10007499m.g, Thhalv10012780m.g, Thhalv10013116m.g, Thhalv10025575m.g, Thhalv10012791m.g, Thhalv10022948m.g, Thhalv10026151m.g, Thhalv10008707m.g, Thhalv10017004m.g, Thhalv10018889m.g, Thhalv10025293m.g, Thhalv10018332m.g, Thhalv10010607m.g, Thhalv10023414m.g, Thhalv10013672m.g, Thhalv10026970m.g, Thhalv10018420m.g, Thhalv10001178m.g, Thhalv10021553m.g, Thhalv10021183m.g, Thhalv10000841m.g, Thhalv10005914m.g, Thhalv10000203m.g, Thhalv10009051m.g,
Thhalv10018870m.g, Thhalv10014941m.g, Thhalv10010693m.g, Thhalv10027061m.g, Thhalv10014130m.g, Thhalv10002923m.g, Thhalv10023968m.g, Thhalv10026690m.g, Thhalv10012679m.g, Thhalv10000919m.g, Thhalv10019637m.g, Thhalv10002200m.g, Thhalv10020881m.g, Thhalv10010783m.g, Thhalv10005836m.g, Thhalv10024063m.g, Thhalv10002605m.g, Thhalv10004399m.g, Thhalv10021683m.g, Thhalv10003279m.g, Thhalv10008004m.g, Thhalv10007459m.g, Thhalv10020015m.g, Thhalv10004238m.g, Thhalv10028273m.g,
Thhalv10000985m.g, Thhalv10029293m.g, Thhalv10017068m.g, Thhalv10027846m.g, Thhalv10028990m.g, Thhalv10005504m.g, Thhalv10005154m.g, Thhalv10009675m.g, Thhalv10005747m.g, Thhalv10016776m.g, Thhalv10012644m.g, Thhalv10017837m.g, Thhalv10018526m.g, Thhalv10008594m.g, Thhalv10004935m.g, Thhalv10010080m.g, Thhalv10022280m.g, Thhalv10024344m.g, Thhalv10019698m.g, Thhalv10022504m.g, Thhalv10022716m.g, Thhalv10009277m.g, Thhalv10017795m.g, Thhalv10009552m.g, Thhalv10024561m.g,
Thhalv10012211m.g, Thhalv10024732m.g, Thhalv10025805m.g, Thhalv10012284m.g, Thhalv10029192m.g, Thhalv10015067m.g, Thhalv10018705m.g, Thhalv10004817m.g, Thhalv10008145m.g, Thhalv10011806m.g, Thhalv10011329m.g, Thhalv10027411m.g, Thhalv10015941m.g, Thhalv10016562m.g, Thhalv10019987m.g, Thhalv10025998m.g, Thhalv10018428m.g, Thhalv10009013m.g, Thhalv10000812m.g, Thhalv10004036m.g, Thhalv10028524m.g, Thhalv10028394m.g, Thhalv10022116m.g, Thhalv10021525m.g, Thhalv10006239m.g,
Thhalv10017262m.g, Thhalv10016717m.g, Thhalv10029286m.g, Thhalv10017288m.g, Thhalv10009977m.g, Thhalv10014272m.g, Thhalv10011486m.g, Thhalv10015023m.g, Thhalv10027210m.g, Thhalv10017980m.g, Thhalv10019959m.g, Thhalv10023621m.g, Thhalv10015151m.g, Thhalv10026874m.g, Thhalv10000125m.g, Thhalv10000231m.g, Thhalv10015749m.g, Thhalv10028069m.g, Thhalv10027126m.g, Thhalv10010553m.g, Thhalv10013325m.g, Thhalv10004927m.g, Thhalv10029527m.g, Thhalv10025296m.g, Thhalv10014221m.g,
Thhalv10028863m.g, Thhalv10009598m.g, Thhalv10007102m.g, Thhalv10012527m.g, Thhalv10021220m.g, Thhalv10018228m.g, Thhalv10009663m.g, Thhalv10010221m.g, Thhalv10009838m.g, Thhalv10004360m.g, Thhalv10022881m.g, Thhalv10023274m.g, Thhalv10026930m.g, Thhalv10016607m.g, Thhalv10008194m.g, Thhalv10010970m.g, Thhalv10011563m.g, Thhalv10003399m.g, Thhalv10007176m.g, Thhalv10010324m.g, Thhalv10015539m.g, Thhalv10005235m.g, Thhalv10029056m.g, Thhalv10013774m.g, Thhalv10013445m.g,
Thhalv10009238m.g, Thhalv10000588m.g, Thhalv10004067m.g, Thhalv10015968m.g, Thhalv10013908m.g, Thhalv10014144m.g, Thhalv10014414m.g, Thhalv10025713m.g, Thhalv10020112m.g
